MapMan bin: RNA biosynthesis > RNA polymerase II-dependent transcription > transcription elongation > SPT6-IWS1 transcription elongation complex > component SPT6
Species: Allium sativum
Database: MapMan bin assignment (PLAZA 5.0)
Identifier: 15.3.5.4.1
Parent bin: RNA biosynthesis > RNA polymerase II-dependent transcription > transcription elongation > SPT6-IWS1 transcription elongation complex

Genes assigned to this bin (5):
- Asa6G05935
- Asa6G03633
- Asa7G05441
- Asa6G05925
- Asa3G04822
